Pathway: Sulfur metabolism - Enterocloster bolteae
KEGG pathway cbol00920
Organism: Enterocloster bolteae (Prokaryotes > Bacteria > Clostridia > Enterocloster)
Genes are placed on KEGG's reference pathway by orthology. The organism may not use every step.
Class: Metabolism > Energy metabolism

Sulfur is an essential element for life and the metabolism of organic sulfur compounds plays an important role in the global sulfur cycle. Sulfur occurs in various oxidation states ranging from +6 in sulfate to -2 in sulfide (H2S). Sulfate reduction can occur in both an energy consuming assimilatory pathway and an energy producing dissimilatory pathway. The assimilatory pathway, which is found in a wide range of organisms, produces reduced sulfur compounds for the biosynthesis of S-containing amino acids and does not lead to direct excretion of sulfide. In the dissimilatory pathway, which is restricted to obligatory anaerobic bacterial and archaeal lineages, sulfate (or sulfur) is the terminal electron acceptor of the respiratory chain producing large quantities of inorganic sulfide. Both pathways start from the activation of sulfate by reaction with ATP to form adenylyl sulfate (APS). In the assimilatory pathway APS is converted to 3'-phosphoadenylyl sulfate (PAPS) and then reduced to sulfite, and sulfite is further reduced to sulfide by the assimilatory sulfite reductase. In the dissimilatory pathway APS is directly reduced to sulfite, and sulfite is further reduced to sulfide by the dissimilatory sulfite reductase. The capacity for oxidation of sulfur is quite widespread among bacteria and archaea, comprising phototrophs and chemolithoautotrophs. The SOX (sulfur-oxidation) system is a well-known sulfur oxidation pathway and is found in both photosynthetic and non-photosynthetic sulfur-oxidizing bacteria. Green sulfur bacteria and purple sulfur bacteria carry out anoxygenic photosynthesis with reduced sulfur compounds such as sulfide and elemental sulfur, as well as thiosulfate (in some species with the SOX system), as the electron donor for photoautotrophic growth. In some chemolithoautotrophic sulfur oxidizers (such as Thiobacillus denitrificans), it has been suggested that dissimilatory sulfur reduction enzymes operate in the reverse direction, forming a sulfur oxidation pathway from sulfite to APS and then to sulfate.

## Reactions
  Sulfite <=> Hydrogen sulfide. Hydrogen sulfide + 3 NADP+ + 3 H2O <=> Sulfite + 3 NADPH + 3 H+ (R00858, EC 1.8.1.2). Catalysed by anaerobic sulfite reductase subunit C: asrC (CGC65_12255); anaerobic sulfite reductase subunit A: CGC65_12245; anaerobic sulfite reductase subunit B: CGC65_12250.
  3'-Phosphoadenylyl sulfate => Adenylyl sulfate. 3'-Phosphoadenylyl sulfate + H2O <=> Adenylyl sulfate + Orthophosphate (R00508, EC 3.1.3.7). Catalysed by bifunctional oligoribonuclease and PAP phosphatase NrnA: CGC65_10985.
  Sulfite <=> Hydrogen sulfide. Sulfite + 3 NADH + 3 H+ <=> Hydrogen sulfide + 3 NAD+ + 3 H2O (R10146). Catalysed by anaerobic sulfite reductase subunit C: asrC; anaerobic sulfite reductase subunit A: CGC65_12245; anaerobic sulfite reductase subunit B: CGC65_12250.

## Other genes on the map
  CGC65_25530: hypothetical protein [K15553]
  CGC65_25540: ABC transporter permease [K15554]
  CGC65_25535: ABC transporter ATP-binding protein [K15555; EC 7.6.2.14]

## Modules complete in this genome
  Cysteine biosynthesis, serine => cysteine (M00021)
